KBase model GCF_001022135.1: Sulfur metabolism
Organism: Phytobacter ursingii
4 reactions and 4 genes.
The model file names no subsystems; reactions are grouped by the subsystem or pathway that their identifiers have in BiGG, VMH, KEGG or MetaCyc, so a group may be only a fragment of its pathway.

- APS + trdrd -> AMP + H+ + Sulfite + trdox in the cytosol. AMP,sulfite:thioredoxin-disulfide oxidoreductase(adenosine-5'-phosphosulfate-forming) (EC 1.8.4.10), encoded by AB182_RS04555.
- HCN + H2S2O3 <-> H+ + Sulfite + Thiocyanate in the cytosol. thiosulfate:cyanide sulfurtranserase (EC 2.8.1.1), encoded by AB182_RS27290.
- 3 H2O + 3 NADP + H2S <-> 3 NADPH + 3 H+ + Sulfite in the cytosol. hydrogen-sulfide:NADP+ oxidoreductase (EC 1.8.1.2, 1.8.2.2), encoded by AB182_RS04550 and AB182_RS04545.
- 3-phosphoadenylylsulfate + trdrd -> Adenosine 3-5-bisphosphate + H+ + Sulfite + trdox in the cytosol. adenosine 3',5'-bisphosphate,sulfite:oxidized-thioredoxin oxidoreductase (3'-phosphoadenosine-5'-phosphosulfate -forming) (EC 1.8.4.8), encoded by AB182_RS04555.